Coenzyme metabolism > tetrahydrofolate metabolism > p-aminobenzoate biosynthesis > aminodeoxychorismate lyase
Zoysia japonica ssp. nagirizaki, MapMan bin assignment (PLAZA 5.0)

Identifier: 7.5.1.2
Parent bin: Coenzyme metabolism > tetrahydrofolate metabolism > p-aminobenzoate biosynthesis

Genes assigned to this bin (3):
- Zjn_sc00016.1.g01460.1.sm.mk
- Zjn_sc00043.1.g04980.1.sm.mkhc
- Zjn_sc00047.1.g01060.1.sm.mkhc
